A KEGG organism pathway
Organism: Microcystis sp. MC19 (Prokaryotes > Bacteria > Cyanobacteriota > Microcystis)
Projected from a reference pathway through KEGG orthologs, so not all of it need apply to this organism.
Only part of this genome's gene assignments is listed here.

## Reactions
L-Glutamine => Carbamoyl phosphate. 2 ATP + L-Glutamine + HCO3- + H2O <=> 2 ADP + Orthophosphate + L-Glutamate + Carbamoyl phosphate (R00575, EC 6.3.5.5). Catalysed by carbamoyl-phosphate synthase large subunit: carB (B5D77_11120).
(S)-Dihydroorotate <=> Orotate. (S)-Dihydroorotate + Fumarate <=> Orotate + Succinate (R01867, EC 1.3.98.1). Catalysed by dihydroorotate dehydrogenase (fumarate): B5D77_24730.
Orotidine 5'-phosphate => UMP. Orotidine 5'-phosphate <=> UMP + CO2 (R00965, EC 4.1.1.23). Catalysed by orotidine-5'-phosphate decarboxylase: B5D77_24815.
dUDP <=> dUTP. ATP + dUDP <=> ADP + dUTP (R02331, EC 2.7.4.6). Catalysed by nucleoside-diphosphate kinase: B5D77_14030.
dTDP <=> dTTP. ATP + dTDP <=> ADP + dTTP (R02093, EC 2.7.4.6). Catalysed by nucleoside-diphosphate kinase: B5D77_14030.
UDP <=> UTP. ATP + UDP <=> ADP + UTP (R00156, EC 2.7.4.6). Catalysed by nucleoside-diphosphate kinase: B5D77_14030.
CTP <=> CDP. ATP + CDP <=> ADP + CTP (R00570, EC 2.7.4.6). Catalysed by nucleoside-diphosphate kinase: B5D77_14030.
UMP => Uridine. UMP + H2O <=> Uridine + Orthophosphate (R00963, EC 3.1.3.5). Catalysed by 5'/3'-nucleotidase: B5D77_11015.
dUMP => Deoxyuridine. dUMP + H2O <=> Deoxyuridine + Orthophosphate (R02102, EC 3.1.3.5). Catalysed by 5'/3'-nucleotidase: B5D77_11015.
dTMP => Thymidine. dTMP + H2O <=> Thymidine + Orthophosphate (R01569, EC 3.1.3.5). Catalysed by 5'/3'-nucleotidase: B5D77_11015.
Cytosine => Uracil. Cytosine + H2O <=> Uracil + Ammonia (R00974, EC 3.5.4.1). Catalysed by cytosine/creatinine deaminase: B5D77_19110.
CMP => Cytidine. CMP + H2O <=> Cytidine + Orthophosphate (R00511, EC 3.1.3.5). Catalysed by 5'/3'-nucleotidase: B5D77_11015.
dCDP <=> dCTP. ATP + dCDP <=> ADP + dCTP (R02326, EC 2.7.4.6). Catalysed by nucleoside-diphosphate kinase: B5D77_14030.
dCMP => Deoxycytidine. dCMP + H2O <=> Deoxycytidine + Orthophosphate (R01664, EC 3.1.3.5). Catalysed by 5'/3'-nucleotidase: B5D77_11015.
2'-Deoxy-5-hydroxymethylcytidine-5'-diphosphate => 2'-Deoxy-5-hydroxymethylcytidine-5'-triphosphate. 2'-Deoxy-5-hydroxymethylcytidine-5'-diphosphate + ATP <=> 2'-Deoxy-5-hydroxymethylcytidine-5'-triphosphate + ADP (R00139, EC 2.7.4.6). Catalysed by nucleoside-diphosphate kinase: B5D77_14030.
5-Methylcytosine => Thymine. 5-Methylcytosine + H2O <=> Thymine + Ammonia (R01411, EC 3.5.4.1). Catalysed by cytosine/creatinine deaminase: B5D77_19110.
3'-UMP => Uridine. 3'-UMP + H2O <=> Uridine + Orthophosphate (R01877, EC 3.1.3.6). Catalysed by 5'/3'-nucleotidase: B5D77_11015.
3'-CMP => Cytidine. 3'-CMP + H2O <=> Cytidine + Orthophosphate (R02370, EC 3.1.3.6). Catalysed by 5'/3'-nucleotidase: B5D77_11015.

The pathway described above: Pyrimidine metabolism - Microcystis sp. MC19
KEGG pathway miq00240
Class: Metabolism > Nucleotide metabolism
